Nucleotide interconversion in Acinetobacter baumannii AB31
Subsystem of AGORA2 Acinetobacter baumannii AB31, a genome-scale metabolic model of Acinetobacter baumannii AB31, version 2.01. It holds 48 reactions and 29 genes.

- AMP + ATP <-> 2 ADP in the cytosol. Adenylate Kinase (EC 2.7.4.3), encoded by Acinetobacter_baumannii_AB31__.RAST.CDS.1270.
- AMP + triphosphate(5-) <-> ADP + Diphosphate in the cytosol. adenylate kinase (Inorganic triphosphate) (EC 2.7.4.3), encoded by Acinetobacter_baumannii_AB31__.RAST.CDS.1270.
- ATP -> 3,5-cyclic AMP(1-) + Diphosphate in the cytosol. Adenylate Cyclase (EC 4.6.1.1), encoded by (Acinetobacter_baumannii_AB31__.RAST.CDS.200 or Acinetobacter_baumannii_AB31__.RAST.CDS.2009) or (Acinetobacter_baumannii_AB31__.RAST.CDS.2009 or Acinetobacter_baumannii_AB31__.RAST.CDS.200).
- ADPribose + H2O -> AMP + 2 H+ + alpha-D-Ribose 5-phosphate in the cytosol. ADPribose Diphosphatase (EC 3.6.1.13), encoded by Acinetobacter_baumannii_AB31__.RAST.CDS.3087.
- L-aspartate + GTP + IMP -> N6-(1,2-Dicarboxyethyl)-AMP + GDP + 2 H+ + phosphate in the cytosol. Adenylosuccinate Synthase (EC 6.3.4.4), encoded by Acinetobacter_baumannii_AB31__.RAST.CDS.1498.
- P(1),P(4)-bis(5-adenosyl) tetraphosphate(4-) + H2O -> 2 ADP + 2 H+ in the cytosol. Ap4A hydrolase (EC 3.6.1.41), encoded by Acinetobacter_baumannii_AB31__.RAST.CDS.2455.
- H2O + adenosine 3,5-bismonophosphate(4-) -> AMP + phosphate in the cytosol. 3, 5-Bisphosphate Nucleotidase (EC 3.1.3.7, 3.1.3.97), encoded by Acinetobacter_baumannii_AB31__.RAST.CDS.1999.
- ATP + CMP <-> ADP + CDP in the cytosol. Cytidylate Kinase (CMP) (EC 2.7.4.14, 2.7.4.25), encoded by Acinetobacter_baumannii_AB31__.RAST.CDS.1974.
- ATP + CDP <-> ADP + CTP in the cytosol. Nucleoside-Diphosphate Kinase (ATP:CDP) (EC 2.7.4.6), encoded by Acinetobacter_baumannii_AB31__.RAST.CDS.2924.
- CTP + H2O + H+ -> Ammonium + UTP in the cytosol. dCTP deaminase (EC 3.5.4.13), encoded by Acinetobacter_baumannii_AB31__.RAST.CDS.1013.
- ATP + Ammonium + UTP -> ADP + CTP + 2 H+ + phosphate in the cytosol. CTP Synthase (NH3) (EC 6.3.4.2), encoded by Acinetobacter_baumannii_AB31__.RAST.CDS.755.
- ATP + UDP <-> ADP + UTP in the cytosol. Nucleoside-Diphosphate Kinase (ATP:UDP) (EC 2.7.4.6), encoded by Acinetobacter_baumannii_AB31__.RAST.CDS.2924.
- CDP + Reduced thioredoxin -> dCDP + H2O + Oxidized thioredoxin in the cytosol. Ribonucleoside-Diphosphate Reductase (CDP) (EC 1.17.4.1), encoded by Acinetobacter_baumannii_AB31__.RAST.CDS.972 or Acinetobacter_baumannii_AB31__.RAST.CDS.974.
- ATP + dCMP <-> ADP + dCDP in the cytosol. Cytidylate Kinase (dCMP) (EC 2.7.4.13, 2.7.4.14, 2.7.4.25), encoded by Acinetobacter_baumannii_AB31__.RAST.CDS.1974.
- ATP + dCDP <-> ADP + dCTP in the cytosol. Nucleoside-Diphosphate Kinase (ATP:dCDP) (EC 2.7.4.6), encoded by Acinetobacter_baumannii_AB31__.RAST.CDS.2924.
- dCTP + H2O + H+ -> dUTP + Ammonium in the cytosol. dCTP deaminase (EC 3.5.4.13), encoded by Acinetobacter_baumannii_AB31__.RAST.CDS.1013.
- ATP + dUDP <-> ADP + dUTP in the cytosol. Nucleoside-Diphosphate Kinase (ATP:dUDP) (EC 2.7.4.6), encoded by Acinetobacter_baumannii_AB31__.RAST.CDS.2924.
- ATP + dGMP <-> ADP + dGDP in the cytosol. Deoxyguanylate Kinase (dGMP:ATP) (EC 2.7.4.12, 2.7.4.13, 2.7.4.8), encoded by Acinetobacter_baumannii_AB31__.RAST.CDS.3265.
- ATP + dGDP <-> ADP + dGTP in the cytosol. Nucleoside-Diphosphate Kinase (ATP:dGDP) (EC 2.7.4.6), encoded by Acinetobacter_baumannii_AB31__.RAST.CDS.2924.
- Deoxyuridine + phosphate <-> 2-Deoxy-D-ribose 1-phosphate + uracil in the cytosol. Deoxyuridine Phosphorylase (EC 2.4.2.1, 2.4.2.2, 2.4.2.3, 2.4.2.4), encoded by Acinetobacter_baumannii_AB31__.RAST.CDS.3499.
- H2O + Hypoxanthine + NAD+ -> H+ + NADH + Xanthine in the cytosol. hypoxanthine dehydrogenase (EC 1.17.1.4), encoded by Acinetobacter_baumannii_AB31__.RAST.CDS.286 or Acinetobacter_baumannii_AB31__.RAST.CDS.285 or Acinetobacter_baumannii_AB31__.RAST.CDS.285.
- phosphate + xanthosine <-> alpha-D-Ribose 1-phosphate + Xanthine in the cytosol. Purine-Nucleoside Phosphorylase (Xanthosine) (EC 2.4.2.-, 2.4.2.1), encoded by Acinetobacter_baumannii_AB31__.RAST.CDS.3499.
- Adenosine + phosphate <-> Adenine + alpha-D-Ribose 1-phosphate in the cytosol. Purine-Nucleoside Phosphorylase (Adenosine) (EC 2.4.2.1), encoded by Acinetobacter_baumannii_AB31__.RAST.CDS.3499.
- H2O + IMP + NAD+ -> H+ + NADH + Xanthosine 5-phosphate in the cytosol. IMP Dehydrogenase (EC 1.1.1.205), encoded by Acinetobacter_baumannii_AB31__.RAST.CDS.715 or Acinetobacter_baumannii_AB31__.RAST.CDS.3405.
- ATP + L-glutamine + H2O + Xanthosine 5-phosphate -> AMP + L-glutamate + GMP + 2 H+ + Diphosphate in the cytosol. GMP Synthase (EC 6.3.5.2), no gene assigned.
- ATP + GMP <-> ADP + GDP in the cytosol. Guanylate Kinase (GMP:ATP) (EC 2.7.4.8), encoded by Acinetobacter_baumannii_AB31__.RAST.CDS.3265.
- dATP + GMP <-> dADP + GDP in the cytosol. guanylate kinase (GMPdATP) (EC 2.7.4.8), encoded by Acinetobacter_baumannii_AB31__.RAST.CDS.3265.
- ATP + dADP <-> ADP + dATP in the cytosol. Nucleoside-Diphosphate Kinase (ATP:dADP) (EC 2.7.4.6), encoded by Acinetobacter_baumannii_AB31__.RAST.CDS.2924.
- ATP + dAMP(2-) <-> ADP + dADP in the cytosol. ATP:AMP Phosphotransferase Ec:2.7.4.11, encoded by Acinetobacter_baumannii_AB31__.RAST.CDS.1270.
- GMP + H2O -> Guanosine + phosphate in the cytosol. 5-Nucleotidase (GMP) (EC 3.1.3.5), encoded by Acinetobacter_baumannii_AB31__.RAST.CDS.2153.
- H2O + Xanthosine 5-phosphate -> phosphate + xanthosine in the cytosol. 5-Nucleotidase (XMP) (EC 3.1.3.5), encoded by Acinetobacter_baumannii_AB31__.RAST.CDS.2153.
- ATP + GDP <-> ADP + GTP in the cytosol. Nucleoside-Diphosphate Kinase (ATP:GDP) (EC 2.7.4.6), encoded by Acinetobacter_baumannii_AB31__.RAST.CDS.2924.
- dAMP(2-) + H2O -> 2-deoxyadenosine + phosphate in the cytosol. 5-Nucleotidase (dAMP) (EC 3.1.3.5, 3.1.3.89), encoded by Acinetobacter_baumannii_AB31__.RAST.CDS.2153.
- 2-deoxyadenosine + H2O + H+ -> Deoxyinosine + Ammonium in the cytosol. Deoxyadenosine Deaminase (EC 3.5.4.4), encoded by Acinetobacter_baumannii_AB31__.RAST.CDS.1489 or Acinetobacter_baumannii_AB31__.RAST.CDS.942.
- AMP + H2O -> Adenosine + phosphate in the cytosol. 5-Nucleotidase (AMP) (EC 3.1.3.5), encoded by Acinetobacter_baumannii_AB31__.RAST.CDS.2153.
- dGMP + H2O -> Deoxyguanosine + phosphate in the cytosol. 5-Nucleotidase (dGMP) (EC 3.1.3.5, 3.1.3.89), encoded by Acinetobacter_baumannii_AB31__.RAST.CDS.2153.
- H2O + Guanosine 3,5-bis(diphosphate) -> GDP + Diphosphate in the cytosol. guanosine-3,5-bis(diphosphate) 3-diphosphatase (EC 3.1.7.2), encoded by Acinetobacter_baumannii_AB31__.RAST.CDS.2982 or Acinetobacter_baumannii_AB31__.RAST.CDS.3267.
- ADP + Reduced thioredoxin -> dADP + H2O + Oxidized thioredoxin in the cytosol. Ribonucleoside-Diphosphate Reductase (ADP) (EC 1.17.4.1), encoded by Acinetobacter_baumannii_AB31__.RAST.CDS.972 or Acinetobacter_baumannii_AB31__.RAST.CDS.974.
- GDP + Reduced thioredoxin -> dGDP + H2O + Oxidized thioredoxin in the cytosol. Ribonucleoside-Diphosphate Reductase (GDP) (EC 1.17.4.1), encoded by Acinetobacter_baumannii_AB31__.RAST.CDS.972 or Acinetobacter_baumannii_AB31__.RAST.CDS.974.
- Reduced thioredoxin + UDP -> dUDP + H2O + Oxidized thioredoxin in the cytosol. Ribonucleoside-Diphosphate Reductase (UDP) (EC 1.17.4.1), encoded by Acinetobacter_baumannii_AB31__.RAST.CDS.972 or Acinetobacter_baumannii_AB31__.RAST.CDS.974.
- ATP + H+ + sulfate -> 5-adenylyl sulfate(2-) + Diphosphate in the cytosol. Sulfate Adenylyltransferase (EC 2.7.7.4), encoded by Acinetobacter_baumannii_AB31__.RAST.CDS.1248 or Acinetobacter_baumannii_AB31__.RAST.CDS.1249.
- 5-adenylyl sulfate(2-) + ATP -> ADP + H+ + Phosphoadenosine phosphosulfate in the cytosol. Adenylyl-Sulfate Kinase (EC 2.7.1.25), encoded by Acinetobacter_baumannii_AB31__.RAST.CDS.1249.
- dUMP + 5,10-Methylenetetrahydrofolate -> 7,8-Dihydrofolate + dTMP in the cytosol. Thymidylate Synthase (EC 2.1.1.45), encoded by Acinetobacter_baumannii_AB31__.RAST.CDS.2885.
- ATP + dTMP -> ADP + dTDP in the cytosol. DTMP Kinase (EC 2.7.4.12, 2.7.4.13, 2.7.4.9), encoded by Acinetobacter_baumannii_AB31__.RAST.CDS.137 or Acinetobacter_baumannii_AB31__.RAST.CDS.1425.
- ATP + dTDP <-> ADP + dTTP in the cytosol. Nucleoside-Diphosphate Kinase (ATP:dTDP) (EC 2.7.4.6), encoded by Acinetobacter_baumannii_AB31__.RAST.CDS.2924.
- ATP + UMP <-> ADP + UDP in the cytosol. UMP Kinase (EC 2.7.4.14, 2.7.4.22, 2.7.4.4), no gene assigned.
- Cytidine + ITP(3-) -> CMP + H+ + IDP(3-) in the cytosol. ITPcytidine 5-phosphotransferase (EC 2.7.4.14), encoded by Acinetobacter_baumannii_AB31__.RAST.CDS.1974.
- ATP + IDP(3-) <-> ADP + ITP(3-) in the cytosol. Nucleoside-Diphosphate Kinase (ATP:IDP) (EC 2.7.4.6), encoded by Acinetobacter_baumannii_AB31__.RAST.CDS.2924.

Genes: Acinetobacter_baumannii_AB31__.RAST.CDS.1270, Acinetobacter_baumannii_AB31__.RAST.CDS.200, Acinetobacter_baumannii_AB31__.RAST.CDS.2009, Acinetobacter_baumannii_AB31__.RAST.CDS.3087, Acinetobacter_baumannii_AB31__.RAST.CDS.1249, Acinetobacter_baumannii_AB31__.RAST.CDS.1498, Acinetobacter_baumannii_AB31__.RAST.CDS.2455, Acinetobacter_baumannii_AB31__.RAST.CDS.1999, Acinetobacter_baumannii_AB31__.RAST.CDS.755, Acinetobacter_baumannii_AB31__.RAST.CDS.1974, Acinetobacter_baumannii_AB31__.RAST.CDS.1489, Acinetobacter_baumannii_AB31__.RAST.CDS.942, Acinetobacter_baumannii_AB31__.RAST.CDS.1013, Acinetobacter_baumannii_AB31__.RAST.CDS.3265, Acinetobacter_baumannii_AB31__.RAST.CDS.137, Acinetobacter_baumannii_AB31__.RAST.CDS.1425, Acinetobacter_baumannii_AB31__.RAST.CDS.3499, Acinetobacter_baumannii_AB31__.RAST.CDS.286, Acinetobacter_baumannii_AB31__.RAST.CDS.285, Acinetobacter_baumannii_AB31__.RAST.CDS.715, Acinetobacter_baumannii_AB31__.RAST.CDS.3405, Acinetobacter_baumannii_AB31__.RAST.CDS.2924, Acinetobacter_baumannii_AB31__.RAST.CDS.2153, Acinetobacter_baumannii_AB31__.RAST.CDS.2982, Acinetobacter_baumannii_AB31__.RAST.CDS.3267, Acinetobacter_baumannii_AB31__.RAST.CDS.972, Acinetobacter_baumannii_AB31__.RAST.CDS.974, Acinetobacter_baumannii_AB31__.RAST.CDS.1248, Acinetobacter_baumannii_AB31__.RAST.CDS.2885